Degradation of flavonoids - Nocardia nova
KEGG pathway nno00946
Organism: Nocardia nova (Prokaryotes > Bacteria > Actinomycetota > Nocardia)
Derived from the reference map by orthology, which does not show that the pathway is active here.
Class: Metabolism > Biosynthesis of other secondary metabolites

Flavonoids are polyphenolic compounds with the C6-C3-C6 skeleton structure. Natural flavonoids, including their O-glycoside and C-glycoside forms, are synthesized as plant secondary metabolites and thus ubiquitously found in foods of plant origin. Because of the potential health benefits of dietary flavonoids, there has been much interest in characterizing the involvement of gut microbiome and identifying key metabolites and their interactions. For example, equol metabolized from soy products is known to have estrogenic activity.

Reactions
Daidzin => Daidzein. Daidzin + H2O <=> Daidzein + beta-D-Glucose (R13051, EC 3.2.1.21). Catalysed by beta-glucosidase: NONO_c29350; beta-glucosidase: NONO_c40480, NONO_c40540, NONO_c37330, NONO_c47140.
Genistin => Genistein. Genistin + H2O <=> Genistein + beta-D-Glucose (R13052, EC 3.2.1.21). Catalysed by beta-glucosidase: NONO_c29350; beta-glucosidase: NONO_c40480, NONO_c40540, NONO_c37330, NONO_c47140.
Isoquercitrin => Quercetin. Isoquercitrin + H2O <=> Quercetin + beta-D-Glucose (R13065, EC 3.2.1.21). Catalysed by beta-glucosidase: NONO_c29350; beta-glucosidase: NONO_c40480, NONO_c40540, NONO_c37330, NONO_c47140.
Naringenin 7-O-beta-D-glucoside => Naringenin. Naringenin 7-O-beta-D-glucoside + H2O <=> Naringenin + beta-D-Glucose (R13081, EC 3.2.1.21). Catalysed by beta-glucosidase: NONO_c29350; beta-glucosidase: NONO_c40480, NONO_c40540, NONO_c37330, NONO_c47140.
